A KEGG organism pathway
Organism: Delphinus delphis (saddleback dolphin) (Eukaryotes > Animals > Mammals > Artiodactyla)
Projected from a reference pathway through KEGG orthologs, so not all of it need apply to this organism.

[Interactions and regulation (reference wiring, genes placed by orthology)]
* EGF activates EGFR.
* EGFR activates PLCG1/PLCG2 and SHC1 group (SHC1, SHC2, SHC3, SHC4) by phosphorylation.
* EGFR activates PIK3CA group (PIK3CA, PIK3CB, PIK3CD, PIK3R3, PIK3R2, PIK3R1).
* PLCG1/PLCG2 activates D-myo-Inositol 1,4,5-trisphosphate and Diacylglycerol.
* Diacylglycerol activates PRKCA/PRKCB/PRKCG.
* PRKCA/PRKCB/PRKCG indirectly activates HRAS group (HRAS, KRAS, NRAS, 132422776 [HRAS]).
* HRAS group activates BRAF/RAF1/ARAF and PIK3CA group.
* PIK3CA group activates Phosphatidylinositol-3,4,5-trisphosphate.
* Phosphatidylinositol-3,4,5-trisphosphate activates AKT3/AKT2/AKT1.
* AKT3/AKT2/AKT1 activates MTOR by phosphorylation.
* BRAF/RAF1/ARAF activates MAP2K1/MAP2K2 by phosphorylation.
* MAP2K1/MAP2K2 activates MAPK1/MAPK3 by phosphorylation.
* SHC1 group activates GRB2.
* GRB2 activates SOS2/SOS1/132422317 [SOS].
* SOS2/SOS1/132422317 [SOS] activates HRAS group.
* TGFA activates EGFR.
* PDGFA/PDGFB activates PDGFRA/PDGFRB.
* PDGFRA/PDGFRB activates PLCG1/PLCG2 and SHC1 group by phosphorylation.
* PDGFRA/PDGFRB activates PIK3CA group.
* IGF1 activates IGF1R.
* IGF1R activates PLCG1/PLCG2 and SHC1 group by phosphorylation.
* IGF1R activates PIK3CA group.
* Calcium cation activates CALM3 group (CALM3, CALM1, CALML6, CALM2, 132418959 [CALM], 132419870 [CALM], 132431738 [CALM], 132440234 [CALM]) and PRKCA/PRKCB/PRKCG.
* CALM3 group activates CAMK1D group (CAMK1D, CAMK1G, CAMK1, CAMK2A, CAMK2D, CAMK2B, CAMK2G, CAMK4).
* CAMK1D group indirectly activates HRAS group.
* 132426682 [CDKN2A] has lost its interaction with MDM2.
* MDM2 inhibits TP53.
* TP53 induces expression of CDKN1A.
* CDKN1A inhibits the complex of CCND1 + CDK4/CDK6.
* The complex of CCND1 + CDK4/CDK6 phosphorylates RB1.
* RB1 dissociates from E2F1/E2F2/E2F3.
* PTEN has lost its interaction with Phosphatidylinositol-3,4,5-trisphosphate.
* D-myo-Inositol 1,4,5-trisphosphate activates PLCG1/PLCG2.
* 132426682 [CDKN2A] has lost its interaction with the complex of CCND1 + CDK4/CDK6.
* TP53 has lost its interaction with CDKN1A, GADD45B/GADD45G/GADD45A, BAX, BAK1, DDB2 and POLK.
* The complex of CCND1 + CDK4/CDK6 phosphorylates RB1.

[Genes]
* PIK3CA (132424916): (RefSeq) phosphatidylinositol 4,5-bisphosphate 3-kinase catalytic subunit alpha isoform [K00922; EC 2.7.1.153]
* PIK3CB (132425021): (RefSeq) phosphatidylinositol 4,5-bisphosphate 3-kinase catalytic subunit beta isoform [K00922; EC 2.7.1.153]
* PIK3CD (132426919): (RefSeq) phosphatidylinositol 4,5-bisphosphate 3-kinase catalytic subunit delta isoform [K00922; EC 2.7.1.153]
* PTEN (132439179): (RefSeq) phosphatidylinositol 3,4,5-trisphosphate 3-phosphatase and dual-specificity protein phosphatase PTEN [K01110; EC 3.1.3.16, 3.1.3.48, 3.1.3.67]
* PLCG1 (132437548): (RefSeq) 1-phosphatidylinositol 4,5-bisphosphate phosphodiesterase gamma-1 isoform X1 [K01116; EC 3.1.4.11]
* CDK4 (132433825): (RefSeq) cyclin-dependent kinase 4 isoform X1 [K02089; EC 2.7.11.22]
* CDK6 (132431042): (RefSeq) cyclin-dependent kinase 6 [K02091; EC 2.7.11.22]
* BAX (132416829): apoptosis regulator BAX [K02159]
* CALM3 (132416799): (RefSeq) calmodulin-3 [K02183]
* 132418959: calmodulin-like [K02183]
* 132419870: calmodulin-like [K02183]
* CALM1 (132420053): (RefSeq) calmodulin-1 [K02183]
* 132431738: calmodulin-1-like [K02183]
* CALML6 (132434171): (RefSeq) calmodulin-like protein 6 [K02183]
* CALM2 (132434924): (RefSeq) calmodulin-2 [K02183]
* 132440234: calmodulin-1-like [K02183]
* PIK3R3 (132420358): phosphoinositide-3-kinase regulatory subunit alpha/beta/delta [K02649]
* PIK3R2 (132422912): phosphoinositide-3-kinase regulatory subunit alpha/beta/delta [K02649]
* PIK3R1 (132423528): phosphoinositide-3-kinase regulatory subunit alpha/beta/delta [K02649]
* PRKCA (132414178): (RefSeq) protein kinase C alpha type [K02677; EC 2.7.11.13]
* 132422776: GTPase HRas [K02833]
* HRAS (132430204): GTPase HRas [K02833]
* SOS2 (132420292): son of sevenless [K03099]
* 132422317: son of sevenless [K03099]
* SOS1 (132434967): son of sevenless [K03099]
* POLK (132423491): (RefSeq) DNA polymerase kappa [K03511; EC 2.7.7.7]
* EGF (132426110): epidermal growth factor [K04357]
* PDGFA (132438917): platelet-derived growth factor subunit A [K04359]
* EGFR (132430855): (RefSeq) epidermal growth factor receptor isoform X1 [K04361; EC 2.7.10.1]
* PDGFRA (132425971): (RefSeq) platelet-derived growth factor receptor alpha [K04363; EC 2.7.10.1]
* GRB2 (132414414): growth factor receptor-bound protein 2 [K04364]
* BRAF (132431249): (RefSeq) serine/threonine-protein kinase B-raf isoform X1 [K04365; EC 2.7.11.1]
* RAF1 (132432526): (RefSeq) RAF proto-oncogene serine/threonine-protein kinase [K04366; EC 2.7.11.1]
* MAP2K1 (132420885): (RefSeq) dual specificity mitogen-activated protein kinase kinase 1 [K04368; EC 2.7.12.2]
* MAP2K2 (132422634): (RefSeq) dual specificity mitogen-activated protein kinase kinase 2 [K04369; EC 2.7.12.2]
* MAPK1 (132436061): (RefSeq) mitogen-activated protein kinase 1 isoform X1 [K04371; EC 2.7.11.24]
* MAPK3 (132438124): (RefSeq) mitogen-activated protein kinase 3 [K04371; EC 2.7.11.24]
* GADD45B (132422569): (RefSeq) growth arrest and DNA damage-inducible protein GADD45 beta isoform X1 [K04402]
* GADD45G (132426752): (RefSeq) growth arrest and DNA damage-inducible protein GADD45 gamma [K04402]
* GADD45A (132432856): (RefSeq) growth arrest and DNA damage-inducible protein GADD45 alpha [K04402]
* TP53 (132415287): (RefSeq) cellular tumor antigen p53 [K04451]
* AKT3 (132414392): (RefSeq) RAC-gamma serine/threonine-protein kinase isoform X1 [K04456; EC 2.7.11.1]
* AKT2 (132416502): (RefSeq) RAC-beta serine/threonine-protein kinase [K04456; EC 2.7.11.1]
* AKT1 (132419946): (RefSeq) RAC-alpha serine/threonine-protein kinase isoform X1 [K04456; EC 2.7.11.1]
* CCND1 (132430150): G1/S-specific cyclin-D1 [K04503]
* CAMK2A (132423150): (RefSeq) calcium/calmodulin-dependent protein kinase type II subunit alpha [K04515; EC 2.7.11.17]
* CAMK2D (132426126): (RefSeq) calcium/calmodulin-dependent protein kinase type II subunit delta isoform X1 [K04515; EC 2.7.11.17]
* CAMK2B (132430883): (RefSeq) calcium/calmodulin-dependent protein kinase type II subunit beta isoform X1 [K04515; EC 2.7.11.17]
* CAMK2G (132439917): (RefSeq) calcium/calmodulin-dependent protein kinase type II subunit gamma isoform X1 [K04515; EC 2.7.11.17]
* IGF1R (132420760): (RefSeq) insulin-like growth factor 1 receptor [K05087; EC 2.7.10.1]
* PDGFRB (132423151): (RefSeq) platelet-derived growth factor receptor beta isoform X1 [K05089; EC 2.7.10.1]
* IGF1 (132433994): insulin-like growth factor 1 [K05459]
* PLCG2 (132415852): (RefSeq) 1-phosphatidylinositol 4,5-bisphosphate phosphodiesterase gamma-2 [K05859; EC 3.1.4.11]
* CAMK4 (132423373): (RefSeq) calcium/calmodulin-dependent protein kinase type IV [K05869; EC 2.7.11.17]
* SHC1 (132437556): SHC-transforming protein 1 [K06279]
* RB1 (132413943): retinoblastoma-associated protein [K06618]
* E2F3 (132431801): transcription factor E2F3 [K06620]
* 132426682: cyclin-dependent kinase inhibitor 2A [K06621]
* CDKN1A (132432044): cyclin-dependent kinase inhibitor 1A [K06625]
* MDM2 (132433874): (RefSeq) E3 ubiquitin-protein ligase Mdm2 [K06643; EC 2.3.2.27]
* MTOR (132427114): (RefSeq) serine/threonine-protein kinase mTOR [K07203; EC 2.7.11.1]
* KRAS (132433553): GTPase KRas [K07827]
* NRAS (132435506): GTPase NRas [K07828]
* TGFA (132435396): transforming growth factor, alpha [K08774]
* CAMK1D (132421037): (RefSeq) calcium/calmodulin-dependent protein kinase type 1D isoform X1 [K08794; EC 2.7.11.17]
* CAMK1G (132424293): (RefSeq) calcium/calmodulin-dependent protein kinase type 1G [K08794; EC 2.7.11.17]
* CAMK1 (132432491): (RefSeq) calcium/calmodulin-dependent protein kinase type 1 isoform X2 [K08794; EC 2.7.11.17]
* ARAF (132418538): (RefSeq) serine/threonine-protein kinase A-Raf isoform X1 [K08845; EC 2.7.11.1]
* E2F2 (132428293): transcription factor E2F2 [K09389]
* DDB2 (132429917): DNA damage-binding protein 2 [K10140]
* BAK1 (132432086): Bcl-2 homologous antagonist/killer [K14021]
* PDGFB (132433343): platelet-derived growth factor subunit B [K17386]
* SHC2 (132422522): SHC-transforming protein 2 [K17447]
* SHC3 (132426750): SHC-transforming protein 3 [K17448]
* SHC4 (132420612): SHC-transforming protein 4 [K17449]
* E2F1 (132438531): transcription factor E2F1 [K17454]
* PRKCB (132438084): (RefSeq) protein kinase C beta type isoform X1 [K19662; EC 2.7.11.13]
* PRKCG (132416660): (RefSeq) protein kinase C gamma type [K19663; EC 2.7.11.13]

The pathway described above: Glioma - Delphinus delphis (saddleback dolphin)
KEGG pathway ddp05214
Class: Human Diseases > Cancer: specific types
